L-methionine biosynthesis via de novo pathway in Gardnerella greenwoodii

Class: Amino-acid biosynthesis. Proteins placed by automatic annotation (unreviewed entries).

Sub-pathway: L-homoserine from L-aspartate
Step 1 of 3: aspartate kinase (EC 2.7.2.4). Genes: CJ216_04905 (A0A2N6RZ50), CJ216_04910 (A0A2N6RZB0)
  L-aspartate + ATP = 4-phospho-L-aspartate + ADP [RHEA:23776]
Step 2 of 3: aspartate-semialdehyde dehydrogenase (EC 1.2.1.11). Genes: asd (CJ216_04900, A0A2N6RZ63)
  L-aspartate 4-semialdehyde + phosphate + NADP(+) = 4-phospho-L-aspartate + NADPH + H(+) [RHEA:24284]
Step 3 of 3: homoserine dehydrogenase (EC 1.1.1.3). Genes: CJ216_00075 (A0A2N6RWS5)
  L-homoserine + NAD(+) = L-aspartate 4-semialdehyde + NADH + H(+) [RHEA:15757]
  L-homoserine + NADP(+) = L-aspartate 4-semialdehyde + NADPH + H(+) [RHEA:15761]

Sub-pathway: L-methionine from L-homocysteine (MetE route)
Step 1 of 1: 5-methyltetrahydropteroyltriglutamate--homocysteine S-methyltransferase (EC 2.1.1.14). Genes: metE (CJ216_01365, A0A2N6RXE5)
  5-methyltetrahydropteroyltri-L-glutamate + L-homocysteine = tetrahydropteroyltri-L-glutamate + L-methionine [RHEA:21196]
